Organism: Cyanidioschyzon merolae
Source: MapMan bin assignment (Mercator4 X4, Ensembl Plants 39)

Genes assigned to this bin (1):
- CYME_CMG188C (20S core proteasome subunit beta 3)

MapMan bin: Protein degradation > 26S proteasome > 20S core protease > beta-type subunits > beta type-3 component
Identifier: 19.2.1.2.3
Parent bin: Protein degradation > 26S proteasome > 20S core protease > beta-type subunits
